A KEGG organism pathway
Organism: Aliarcobacter trophiarum (Prokaryotes > Bacteria > Campylobacterota > Aliarcobacter)
Derived from the reference map by orthology, which does not show that the pathway is active here.

Reaction sequence 1
1. L-Glutamate => N-Acetyl-L-glutamate. Acetyl-CoA + L-Glutamate <=> CoA + N-Acetyl-L-glutamate (R00259, EC 2.3.1.1). Catalysed by amino-acid N-acetyltransferase: ATR_1322; glutamate N-acetyltransferase / amino-acid N-acetyltransferase: argJ (ATR_0535).
2. N-Acetyl-L-glutamate => N-Acetyl-L-glutamate 5-phosphate. ATP + N-Acetyl-L-glutamate <=> ADP + N-Acetyl-L-glutamate 5-phosphate (R02649, EC 2.7.2.8). Catalysed by acetylglutamate kinase: argB (ATR_1730).
3. N-Acetyl-L-glutamate 5-phosphate => N-Acetyl-L-glutamate 5-semialdehyde. N-Acetyl-L-glutamate 5-semialdehyde + Orthophosphate + NADP+ <=> N-Acetyl-L-glutamate 5-phosphate + NADPH + H+ (R03443, EC 1.2.1.38). Catalysed by N-acetyl-gamma-glutamyl-phosphate reductase: argCII (ATR_0898).
4. N-Acetyl-L-glutamate 5-semialdehyde => N-Acetylornithine. N-Acetylornithine + 2-Oxoglutarate <=> N-Acetyl-L-glutamate 5-semialdehyde + L-Glutamate (R02283, EC 2.6.1.11). Catalysed by acetylornithine/N-succinyldiaminopimelate aminotransferase: argD (ATR_0136).
5. N-Acetylornithine <=> L-Ornithine. N-Acetylornithine + L-Glutamate <=> L-Ornithine + N-Acetyl-L-glutamate (R02282, EC 2.3.1.35). Catalysed by glutamate N-acetyltransferase / amino-acid N-acetyltransferase: argJ.

Reaction sequence 2
1. Carbamoyl phosphate + L-Ornithine => L-Citrulline. Carbamoyl phosphate + L-Ornithine <=> Orthophosphate + L-Citrulline (R01398, EC 2.1.3.3). Catalysed by ornithine carbamoyltransferase: argF (ATR_1022).
2. L-Citrulline + L-Aspartate => N-(L-Arginino)succinate. ATP + L-Citrulline + L-Aspartate <=> AMP + Diphosphate + N-(L-Arginino)succinate (R01954, EC 6.3.4.5). Catalysed by argininosuccinate synthase: argG (ATR_0849).
3. N-(L-Arginino)succinate => L-Arginine + Fumarate. N-(L-Arginino)succinate <=> Fumarate + L-Arginine (R01086, EC 4.3.2.1). Catalysed by argininosuccinate lyase: argH (ATR_0684).

Reaction sequence 3 (genes listed for only part of it)
1. Ammonia => L-Glutamine. ATP + L-Glutamate + Ammonia <=> ADP + Orthophosphate + L-Glutamine (R00253, EC 6.3.1.2). Catalysed by glutamine synthetase: glnA (ATR_1450).
2. L-Glutamine => Carbamoyl phosphate. 2 ATP + L-Glutamine + HCO3- + H2O <=> 2 ADP + Orthophosphate + L-Glutamate + Carbamoyl phosphate (R00575, EC 6.3.5.5). Catalysed by carbamoyl-phosphate synthase large subunit: carB (ATR_0816); carbamoyl-phosphate synthase small subunit: carA (ATR_0125).
3. Carbamoyl phosphate => L-Citrulline. Reaction R01398 (argF), as in step 1 of reaction sequence 2.
4. L-Citrulline => N-(L-Arginino)succinate. Reaction R01954 (argG), as in step 2 of reaction sequence 2.
5. N-(L-Arginino)succinate => L-Arginine. Reaction R01086 (argH), as in step 3 of reaction sequence 2.
6. L-Arginine => CO2 + Ammonia. Reaction R13308. No gene is listed for this step.

Further reactions
- L-Glutamate <=> Ammonia. L-Glutamate + NADP+ + H2O <=> 2-Oxoglutarate + Ammonia + NADPH + H+ (R00248, EC 1.4.1.4). Catalysed by glutamate dehydrogenase (NADP+): gdhA (ATR_0338).
- L-Glutamine => Ammonia. L-Glutamine + H2O <=> L-Glutamate + Ammonia (R00256, EC 3.5.1.2, 6.3.5.5). Catalysed by carbamoyl-phosphate synthase large subunit: carB; carbamoyl-phosphate synthase small subunit: carA; phosphoribosylformylglycinamidine synthase subunit PurQ / glutaminase: purQ (ATR_0288).
- 2-Oxoglutarate => L-Glutamate. L-Aspartate + 2-Oxoglutarate <=> Oxaloacetate + L-Glutamate (R00355, EC 2.6.1.1). Catalysed by aspartate aminotransferase: aspB (ATR_0912).

This pathway is Arginine biosynthesis - Aliarcobacter trophiarum.
KEGG pathway atp00220
Class: Metabolism > Amino acid metabolism

Modules complete in this genome
- Ornithine biosynthesis, glutamate => ornithine (M00028)
- Arginine biosynthesis, ornithine => arginine (M00844)
